Organism: Brachypodium distachyon
Source: MapMan bin assignment (PLAZA 5.0)

Genes assigned to this bin (3):
- LOC100824453 (programmed cell death protein 4)
- LOC100841099 (uncharacterized LOC100841099)
- LOC100842871 (uncharacterized LOC100842871)

MapMan bin: Multi-process regulation > TOR (Target Of Rapamycin) signalling > TOR kinase substrates > S6K-dependent protein translation regulator (MRF)
Identifier: 27.10.2.2
Parent bin: Multi-process regulation > TOR (Target Of Rapamycin) signalling > TOR kinase substrates
